# Protein translocation > peroxisome > importomer translocation system > cargo-receptor docking complex > component Pex14

Organism: Miscanthus sinensis
Source: MapMan bin assignment (PLAZA 5.0)

Genes assigned to this bin (6):
- MisinT008400
- Misin05G097000
- Misin17G000600
- Misin06G053200
- Misin17G253600
- Misin16G237900

Identifier: 23.4.1.2.2
Parent bin: Protein translocation > peroxisome > importomer translocation system > cargo-receptor docking complex
